EMBL GEMs Halomonas chromatireducens AGD 8 3, a genome-scale metabolic model of Halomonas chromatireducens AGD 8 3: subsystems with one or two reactions
The model file names no subsystems; reactions are grouped by the subsystem or pathway that their identifiers have in BiGG, VMH, KEGG or MetaCyc, so a group may be only a fragment of its pathway.

Benzoate degradation
1. 3-oxoadipyl-CoA thiolase, EC 2.3.1.174
   Coenzyme A + 3-Oxoadipyl-CoA => Acetyl-CoA + Succinyl-CoA  (cytosol)
   Genes: WP_066446134.1 or WP_066451849.1

Aminosugars metabolism
1. Phosphoacetylglucosamine mutase, EC 5.4.2.3
   N-Acetyl-D-glucosamine 6-phosphate <=> N-Acetyl-D-glucosamine 1-phosphate  (cytosol)

Vitamins and Cofactor Biosynthesis
1. Acyl Carrier Protein Synthase, EC 3.6.1.-
   Coenzyme A + H2O => 2 H+ + Pantetheine 4'-phosphate + Adenosine 3',5'-bisphosphate  (cytosol)
   Genes: WP_083517599.1
2. Phosphopantothenate-cysteine ligase, EC 6.3.2.5
   D-4'-Phosphopantothenate + CTP + L-Cysteine => N-((R)-4-Phosphopantothenoyl)-L-cysteine + CDP + H+ + Phosphate  (cytosol)
   Genes: WP_066451054.1

Propanoate metabolism
1. Acetyl-CoA synthase (propionate), EC 6.2.1.17
   ATP + Coenzyme A + Propionate (n-C3:0) => AMP + Propanoyl-CoA + Diphosphate  (cytosol)
   Genes: WP_066448646.1
2. (S)-Methylmalonate semialdehyde:NAD+ oxidoreductase (CoA-propanoylating), EC 1.2.1.27
   Coenzyme A + Nicotinamide adenine dinucleotide + (S)-Methylmalonate semialdehyde => CO2 + Nicotinamide adenine dinucleotide - reduced + Propanoyl-CoA  (cytosol)
   Genes: WP_066448244.1 or WP_066452105.1

Thiamine metabolism
1. 4 amino 5 hydroxymethyl 2 methylpyrimidine synthetase
   5-amino-1-(5-phospho-D-ribosyl)imidazole + 2 H+ => 4-Amino-5-hydroxymethyl-2-methylpyrimidine + Glycolaldehyde + Phosphate  (cytosol)

IMP Biosynthesis
1. Phosphoribosylaminoimidazole carboxylase, EC 4.1.1.21
   5-amino-1-(5-phospho-D-ribosyl)imidazole + CO2 <=> 5-amino-1-(5-phospho-D-ribosyl)imidazole-4-carboxylate + H+  (cytosol)
   Genes: WP_066452021.1 and WP_066452022.1

Glycerolipid metabolism
1. Alcohol dehydrogenase  glycerol  NADP, EC 1.1.1.72
   D-Glyceraldehyde + H+ + Nicotinamide adenine dinucleotide phosphate - reduced => Glycerol + Nicotinamide adenine dinucleotide phosphate  (cytosol)
   Genes: WP_066449006.1
2. D-Glyceraldehyde dehydrogenase, EC 1.2.1.3
   D-Glyceraldehyde + H2O + Nicotinamide adenine dinucleotide => (R)-Glycerate + 2 H+ + Nicotinamide adenine dinucleotide - reduced  (cytosol)
   Genes: WP_066452029.1

Purine metabolism
1. Allantoin transport in via proton symport
   Allantoin [extracellular space] + H+ [extracellular space] <=> Allantoin [cytosol] + H+ [cytosol]
   Genes: WP_066452300.1
2. Gnnuc, EC 3.2.2.8
   Guanosine + H2O => Guanine + D-Ribose  (cytosol)
   Genes: WP_066447344.1

Ubiquinone Biosynthesis
1. S-adenosylmethione:2-demthylmenaquinone methyltransferase (menaquinone 8)
   2-Demethylmenaquinone 8 + S-Adenosyl-L-methionine + H+ => S-Adenosyl-L-homocysteine + Menaquinol 8  (cytosol)
   Genes: WP_066452344.1

beta-Alanine metabolism
1. B alanine pyruvate aminotransferase, EC 2.6.1.18
   Beta-Alanine + Pyruvate <=> L-Alanine + Malonate semialdehyde  (cytosol)

Glycine, serine and threonine metabolism
1. Betaine-aldehyde dehydrogenase, EC 1.2.1.8
   Betaine aldehyde + H2O + Nicotinamide adenine dinucleotide => Glycine betaine + 2 H+ + Nicotinamide adenine dinucleotide - reduced  (cytosol)
   Genes: WP_066446352.1 or WP_066447450.1
2. SER AL, EC 4.3.1.19
   L-Serine => H+ + Pyruvate + Ammonia  (cytosol)
   Genes: WP_066446004.1

Alternate Carbon and Nitrogen source, Amines and Polyamines Metabolism
1. Betaine-aldehyde dehydrogenase, EC 1.2.1.8
   Betaine aldehyde + H2O + Nicotinamide adenine dinucleotide phosphate => Glycine betaine + 2 H+ + Nicotinamide adenine dinucleotide phosphate - reduced  (cytosol)
   Genes: WP_066446352.1 or WP_066447450.1
2. CHOLINE-SULFATASE-RXN, EC 3.1.6.6
   H2O + Choline sulfate => Choline + H+ + Sulfate  (cytosol)

Cellulose Metabolism
1. Cellobiose phosphorylase, EC 2.4.1.20
   Phosphate + Cellobiose <=> D-Glucose 1-phosphate + D-Glucose  (cytosol)

Other Amino Acid Metabolism
1. Choline dehydrogenase, EC 1.1.1.1
   Choline + Nicotinamide adenine dinucleotide => Betaine aldehyde + H+ + Nicotinamide adenine dinucleotide - reduced  (cytosol)
   Genes: WP_066448241.1 or WP_066449913.1
2. G glutamyltransferase, EC 2.3.2.2
   L-Alanine + Reduced glutathione => Cys-Gly + 5 L Glutamyl L alanine  (cytosol)
   Genes: WP_066450747.1 and WP_083517537.1

Other function
1. Choline dehydrogenase  FAD dependent, EC 1.1.99.1
   Choline + Flavin adenine dinucleotide oxidized => Betaine aldehyde + Flavin adenine dinucleotide reduced  (cytosol)
   Genes: WP_066452387.1

Transport, ABC system
1. Choline sulfate ABC transporter
   ATP [cytosol] + H2O [cytosol] + Choline sulfate [periplasm] => ADP [cytosol] + H+ [cytosol] + Phosphate [cytosol] + Choline sulfate [cytosol]
2. Urea transport via ABC system (periplasm)
   ATP [cytosol] + H2O [cytosol] + Urea [periplasm] => ADP [cytosol] + H+ [cytosol] + Phosphate [cytosol] + Urea [cytosol]
   Genes: WP_066443361.1 and WP_066452088.1 and WP_066452089.1 and WP_066452090.1 and WP_083517668.1

Pyrimidine metabolism
1. DCTP deaminase, EC 3.5.4.13
   CTP + H+ + H2O => Ammonium + UTP  (cytosol)
   Genes: WP_043510379.1
2. Nucleoside-triphosphatase (UTP), EC 3.6.1.5
   H2O + UTP => H+ + Phosphate + UDP  (cytosol)
   Genes: WP_066443998.1

Riboflavin metabolism
1. GTP cyclohydrolase II
   GTP + 3 H2O => Formate + 2 H+ + Diphosphate + 2 5 Diamino 6 hydroxy 4 5 phosphoribosylamino pyrimidine  (cytosol)
   Genes: WP_066445210.1 or WP_066447484.1
2. Diaminohydroxyphosphoribosylaminopyrimidine deaminase
   H+ + H2O + 2 5 Diamino 6 hydroxy 4 5 phosphoribosylamino pyrimidine => 5-Amino-6-(5'-phosphoribosylamino)uracil + Ammonium  (cytosol)
   Genes: WP_066445208.1

Tetrahydrobiopterin
1. 6,7-dihydropteridine reductase, EC 1.5.1.34
   H+ + Nicotinamide adenine dinucleotide - reduced + 6,7-Dihydrobiopterin => Nicotinamide adenine dinucleotide + Tetrahydrobiopterin  (cytosol)

Fructose and mannose metabolism
1. D Fructose 1 phosphate D glyceraldehyde 3 phosphate lyase, EC 4.1.2.13
   D-Fructose 1-phosphate <=> Dihydroxyacetone phosphate + D-Glyceraldehyde  (cytosol)

Redox Metabolism
1. Formyl coa hydrolase, EC 3.1.2.10
   Formyl-CoA + H2O => Coenzyme A + Formate + H+  (cytosol)
2. Peroxidase (multiple substrates), EC 1.11.1.7
   Hydrogen peroxide + Methanol => Formaldehyde + 2 H2O  (cytosol)
   Genes: WP_066449454.1

Wood Ljungadhl Pathway
1. Formate Dehydrogenase(Ferredoxin dependent)
   CO2 + H+ + Ferredoxin (reduced form 4:2) => Formate + Ferredoxin (oxidized form 4:2)  (cytosol)
   Genes: WP_066444531.1

Phosphate and sulfur
1. FmnRD dependent monooxygenase  methanesulfonate
   Methanesulfonate + O2 + Flavin mononucleotide reduced => Formaldehyde + FMN + H+ + H2O + Sulfite  (cytosol)
2. Sulfite reductase  NADPH2, EC 1.8.1.2
   4 H+ + 3 Nicotinamide adenine dinucleotide phosphate - reduced + Sulfite => 3 H2O + Hydrogen sulfide + 3 Nicotinamide adenine dinucleotide phosphate  (cytosol)
   Genes: WP_066444457.1

Membrane bioenergetics
1. FMN reductase  NADPH dependent
   FMN + H+ + Nicotinamide adenine dinucleotide phosphate - reduced => Nicotinamide adenine dinucleotide phosphate + Flavin mononucleotide reduced  (cytosol)
   Genes: WP_066444212.1

Central Metabolism
1. Glycerol-3-phosphate dehydrogenase (FAD), EC 1.1.99.5
   Flavin adenine dinucleotide oxidized + Glycerol 3-phosphate => Dihydroxyacetone phosphate + Flavin adenine dinucleotide reduced  (cytosol)
   Genes: WP_066448505.1
2. 3-oxoacid CoA-transferase (Succinyl-CoA: acetoacetate), EC 2.8.3.5
   Acetoacetate + Succinyl-CoA => Acetoacetyl-CoA + Succinate  (cytosol)
   Genes: WP_066444489.1 or WP_066444491.1 or WP_066451484.1 or (WP_066444489.1 and WP_066444491.1) or (WP_066449925.1 and WP_066449931.1)

Membrane Metabolism
1. GGLUCT2
   5 L Glutamyl L alanine => L-Alanine + 5-Oxoproline  (cytosol)

Glyoxylate and dicarboxylate metabolism
1. Glycolate oxidase, EC 1.1.3.15
   Glycolate + O2 => Glyoxylate + Hydrogen peroxide  (cytosol)
   Genes: WP_066445615.1 or (WP_066451985.1 and WP_066451986.1 and WP_066451987.1)
2. Glyoxylate oxidase
   Glyoxylate + H2O + Nicotinamide adenine dinucleotide => 2 H+ + Nicotinamide adenine dinucleotide - reduced + Oxalate  (cytosol)
   Genes: WP_066452029.1

Calvin cycle/Pentose phosphate pathway
1. Glyoxalase I; Ni-dependent, EC 4.4.1.5
   (R)-S-Lactoylglutathione <=> Reduced glutathione + Methylglyoxal  (cytosol)
   Genes: WP_066451805.1

Glutathione metabolism
1. Glutathione peridoxase, EC 1.11.1.9
   2 Reduced glutathione + Hydrogen peroxide => Oxidized glutathione + 2 H2O  (cytosol)
   Genes: WP_066444061.1
2. 5-Oxoproline amidohydrolase (ATP-hydrolysing) (ir), EC 3.5.2.9
   ATP + 2 H2O + 5-Oxoproline => ADP + L-Glutamate + H+ + Phosphate  (cytosol)

Terpenoid backbone biosynthesis
1. Hydroxymethylglutaryl-CoA lyase, EC 4.1.3.4
   Hydroxymethylglutaryl CoA => Acetoacetate + Acetyl-CoA  (cytosol)
   Genes: WP_066444799.1 or WP_066448366.1

Channel-type facilitator
1. Potassium transport out via proton antiport
   Potassium [cytosol] + H+ [extracellular space] => H+ [cytosol] + Potassium [extracellular space]
   Genes: WP_043512876.1 or WP_066448884.1 or WP_066448887.1 or WP_066448897.1 or WP_066448900.1 or WP_066452325.1

Starch and sucrose metabolism
1. Alpha glucosidase, EC 3.2.1.20
   H2O + Maltose => 2 D-Glucose  (cytosol)
   Genes: WP_066444593.1

Polyprenyl Metabolism
1. 2C-methyl-D-erythritol 2,4 cyclodiphosphate dehydratase
   2-C-methyl-D-erythritol 2,4-cyclodiphosphate + H+ => 1-hydroxy-2-methyl-2-(E)-butenyl 4-diphosphate + H2O  (cytosol)
   Genes: WP_066443924.1

1 2 Propanediol Catabolism
1. Methylmalonate-semialdehyde dehydrogenase (propanol), EC 1.2.1.87
   Coenzyme A + Nicotinamide adenine dinucleotide + Propanal <=> H+ + Nicotinamide adenine dinucleotide - reduced + Propanoyl-CoA  (cytosol)
   Genes: WP_066448244.1

Inositol Metabolism
1. Methylmalonate-semialdehyde dehydrogenase (malonic semialdehyde), EC 1.2.1.27
   Coenzyme A + Malonate semialdehyde + Nicotinamide adenine dinucleotide => Acetyl-CoA + CO2 + Nicotinamide adenine dinucleotide - reduced  (cytosol)
   Genes: WP_066448244.1

Nicotinate and nicotinamide metabolism
1. NAPRTase, EC 2.4.2.11
   H+ + Nicotinate + 5-Phospho-alpha-D-ribose 1-diphosphate => Nicotinate D-ribonucleotide + Diphosphate  (cytosol)
   Genes: WP_066444577.1

Other
1. Ammomnium proton dissociation
   H+ + Ammonia <=> Ammonium  (cytosol)
   Genes: none (spontaneous)

Biomass and maintenance functions
1. Nucleoside-triphosphatase (ATP), EC 3.6.4.9
   ATP + H2O => ADP + H+ + Phosphate  (cytosol)
   Genes: WP_066445425.1 or WP_066451859.1 or WP_066451871.1
2. ATP maintenance requirement, EC 3.6.1.15, 3.6.1.3, 3.6.1.5
   ATP + H2O => ADP + H+ + Phosphate  (cytosol)
   Genes: none (spontaneous)

Nitrite metabolism
1. NTRARz
   Nitrate + Reduced thioredoxin => H2O + Nitrite + Oxidized thioredoxin  (cytosol)
   Genes: WP_043515649.1

Gluconeogenesis
1. Pyruvate dehydrogenase (lipoamide), EC 1.2.4.1
   H+ + Pyruvate + Lipoamide => CO2 + S-Acetyldihydrolipoamide  (cytosol)
   Genes: WP_066444929.1
2. Pyruvate dehydrogenase (dihydrolipoamide) reversible, EC 2.3.1.12
   Coenzyme A + S-Acetyldihydrolipoamide <=> Acetyl-CoA + Dihydrolipoamide  (cytosol)
   Genes: WP_066444933.1

Phenylalanine metabolism
1. L-Phenylalanine carboxy-lyase, EC 4.1.1.53
   H+ + L-Phenylalanine => CO2 + Phenethylamine  (cytosol)
   Genes: WP_066449253.1
2. Phenethylamine oxidase, EC 1.4.3.6
   H2O + O2 + Phenethylamine => Hydrogen peroxide + Ammonium + Phenylacetaldehyde  (cytosol)

Homogentisate Pathway
1. L-Phenylalanine,tetrahydrobiopterin:oxygen oxidoreductase (4-hydroxylating) Phenylalanine, tyrosine and tryptophan biosynthesis EC:1.14.16.1
   O2 + L-Phenylalanine + Tetrahydrobiopterin => H2O + L-Tyrosine + 6,7-Dihydrobiopterin  (cytosol)
   Genes: WP_083517352.1

Vitamin B6 metabolism
1. Pyridoxine oxidase, EC 1.4.3.5
   O2 + Pyridoxine => Hydrogen peroxide + Pyridoxal  (cytosol)
   Genes: WP_066448177.1 or WP_066452212.1

Pyridoxine Metabolism
1. Pyridoxal oxidase, EC 1.4.3.5
   2 Hydrogen peroxide + Pyridoxamine => 2 H2O + Ammonium + 0.5 O2 + Pyridoxal  (cytosol)
   Genes: WP_066448177.1

Alternate Carbon source
1. Raffinose hydrolase, EC 3.2.1.26
   H2O + Raffinose => D-Fructose + Melibiose  (periplasm)

Pentose and glucuronate interconversions
1. Ribitol transport in via proton symporter
   H+ [extracellular space] + Ribitol [extracellular space] => H+ [cytosol] + Ribitol [cytosol]
2. Ribitol dehydrogenase, EC 1.1.1.56
   Nicotinamide adenine dinucleotide + Ribitol <=> H+ + Nicotinamide adenine dinucleotide - reduced + D-Ribulose  (cytosol)

Alanine, aspartate and glutamate metabolism
1. Serine-pyruvate aminotransferase, EC 2.6.1.51
   Pyruvate + L-Serine <=> L-Alanine + Hydroxypyruvate  (cytosol)
   Genes: WP_066451977.1

Oxidoreduction of electron transfer metabolites
1. Succinyl-coA reductase (NADPH), EC 1.2.1.76
   H+ + Nicotinamide adenine dinucleotide phosphate - reduced + Succinyl-CoA <=> Coenzyme A + Nicotinamide adenine dinucleotide phosphate + Succinic semialdehyde  (cytosol)
   Genes: WP_066450295.1

SUCC transport
1. Succinate transport via ABC system
   ATP [cytosol] + H2O [cytosol] + Succinate [extracellular space] => ADP [cytosol] + H+ [cytosol] + Phosphate [cytosol] + Succinate [cytosol]
   Genes: WP_066447458.1

Cofactor and Prosthetic Group Metabolism
1. Hydrogen peroxide reductase (thioredoxin), EC 1.11.1.16
   Hydrogen peroxide + Reduced thioredoxin => 2 H2O + Oxidized thioredoxin  (cytosol)
   Genes: (WP_066443739.1 and WP_066444907.1) or (WP_066444907.1 and WP_066449025.1)

Tryptophan metabolism
1. Tryptophan transaminase, EC 2.6.1.27
   2-Oxoglutarate + L-Tryptophan <=> L-Glutamate + Indolepyruvate  (cytosol)
   Genes: WP_066444806.1 or WP_066447734.1 or WP_083517487.1

UREA CYCLE
1. Urease, EC 3.5.1.5
   2 H+ + H2O + Urea => CO2 + 2 Ammonium  (cytosol)
   Genes: WP_066452084.1 and WP_066452085.1 and WP_066452431.1

Nucleotides and nucleic acids
1. Uricase, EC 1.7.3.3
   2 H2O + O2 + Urate => Allantoin + CO2 + Hydrogen peroxide  (cytosol)
   Genes: WP_066447962.1 or WP_066447966.1

Aromatic Compounds Degradation, Toluene Pathway
1. Toluene monooxygenase  pWW0, EC 1.14.13, 1.14.13.
   H+ + Nicotinamide adenine dinucleotide - reduced + O2 + Toluene => H2O + Nicotinamide adenine dinucleotide + Benzyl alcohol  (cytosol)